Type II secretion/Type IV pili in Noviherbaspirillum UKPF54

Genome GCF_007874125.1 (Betaproteobacteria); 22 of 27 orthologous groups present.

- FimT, Type IV pilus assembly protein FimT or FimU (COG4970): FAY22_RS02285 (WP_146328728.1, 215 aa), FAY22_RS04125 (WP_146329041.1, 170 aa), FAY22_RS04445 (WP_246860655.1, 181 aa)
- GspC, Type II secretion system/type IV pili GspC/PulC/PilP protein, contains PDZ domain (COG3031): FAY22_RS14955 (WP_146330947.1, 282 aa)
- GspD, Type II/type III secretion systems/type IV pilus secretin GspD/PulD/PilQ/YscC/InvG/EscC/HrcC,GspD/ SctC family (COG1450): FAY22_RS10165 (WP_146330089.1, 578 aa), FAY22_RS14970 (WP_168204846.1, 755 aa)
- GspE, Type II secretion system/type IV pilus assembly ATPase GspE/PulE/PilB (COG2804): FAY22_RS10220 (WP_146330098.1, 567 aa), FAY22_RS11875 (WP_146330401.1, 593 aa), FAY22_RS13715 (WP_305778371.1, 562 aa), FAY22_RS14965 (WP_146330949.1, 479 aa), FAY22_RS16560 (WP_146331233.1, 232 aa)
- GspF, Type II secretion system/type IV pilus membrane platform protein GspF/PulF/PilC (COG1459): FAY22_RS10215 (WP_146330097.1, 410 aa), FAY22_RS13720 (WP_146330729.1, 410 aa), FAY22_RS14960 (WP_146330948.1, 406 aa)
- GspL, Type II secretion system/type IV pilus alignment protein GspL/PulL/PilM (COG4972): FAY22_RS10185 (WP_246860728.1, 286 aa), FAY22_RS20835 (WP_146332708.1, 359 aa)
- GspM, Type II secretion system/type IV pilus alignment protein GspM/PulM/PilN (COG3166): FAY22_RS20840 (WP_146332710.1, 208 aa)
- GspN, Type II secretion system protein GspN/PulN (COG6001): FAY22_RS14975 (WP_146330950.1, 257 aa)
- GspO, Type II secretion system/type IV prepilin peptidase GspO/PulO/PilD (COG1989): FAY22_RS13725 (WP_146330730.1, 288 aa)
- GspO, Type II secretion system/type IV prepilin peptidase GspO/PulO/PilD (COG2165): FAY22_RS10195 (WP_168204817.1, 168 aa), FAY22_RS10200 (WP_168204818.1, 126 aa), FAY22_RS10205 (WP_146330096.1, 170 aa), FAY22_RS15010 (WP_146330957.1, 154 aa), FAY22_RS22140 (WP_210411933.1, 136 aa)
- ComE, Type II secretion system/DNA uptake membrane channel ComE/HofQ (COG4796): FAY22_RS20855 (WP_246860782.1, 700 aa)
- PulJ, Type II secretion system protein PulJ/XcpW (COG4795): FAY22_RS14995 (WP_146330954.1, 207 aa)
- PilO, Type II secretion system/type IV pilus alignment protein PilO (COG3167): FAY22_RS20845 (WP_146332712.1, 220 aa)
- FimV, Type IV pilus assembly protein FimV (COG3170): FAY22_RS10275 (WP_146330108.1, 955 aa)
- PilE, Type IV pilus minor pilin/pseudopilin PilE (COG4968): FAY22_RS02280 (WP_146328727.1, 145 aa), FAY22_RS04130 (WP_210411893.1, 143 aa), FAY22_RS04440 (WP_246860654.1, 159 aa), FAY22_RS22590 (WP_146330576.1, 140 aa)
- PilF, Type IV pilus assembly pilotin PilF, contains TPR repeats (COG3063): FAY22_RS09615 (WP_146329999.1, 262 aa), FAY22_RS14235 (WP_146330818.1, 896 aa), FAY22_RS19250 (WP_146332191.1, 659 aa)
- PilJ, PilJ domain of type IV pilus chemoreceptor PilJ (COG6004): FAY22_RS01590 (WP_146328614.1, 282 aa), FAY22_RS13470 (WP_146330683.1, 774 aa)
- PilT, Type IV pilus retraction ATPase PilT/PilU (COG2805): FAY22_RS16355 (WP_146331195.1, 380 aa), FAY22_RS21795 (WP_146333042.1, 347 aa)
- PilV, Type IV pilus minor pilin/pseudopilin PilV (COG4967): FAY22_RS02290 (WP_146328729.1, 137 aa), FAY22_RS04120 (WP_246860650.1, 193 aa), FAY22_RS04425 (WP_168204770.1, 171 aa)
- PilW, Type IV pilus minor pilin/pseudopilin PilW (COG4966): FAY22_RS02295 (WP_168204918.1, 375 aa), FAY22_RS04115 (WP_146329039.1, 362 aa), FAY22_RS04430 (WP_168204922.1, 331 aa)
- PilX, Type IV pilus assembly protein PilX (COG4726): FAY22_RS02300 (WP_146328731.1, 216 aa), FAY22_RS04435 (WP_146329095.1, 232 aa)
- PilY1, Type IV pilus tip-associated adhesin PilY1 (COG3419): FAY22_RS02305 (WP_146328732.1, 1120 aa), FAY22_RS04105 (WP_168204769.1, 1087 aa)
Not found in this genome: EpsS (COG6003), GspS (COG6002), PilA (COG4969), PilX2 (COG6006), PilY2 (COG6005)
